Organism: Helicoverpa armigera. Proteins placed by automatic annotation (unreviewed entries).

Sub-pathway: L-glutamate from L-proline
Step 2 of 2: L-glutamate gamma-semialdehyde dehydrogenase (EC 1.2.1.88). Genes: HaOG214060 (B5X24_HaOG214060, A0A2W1B9V2)
  L-glutamate 5-semialdehyde + NAD(+) + H2O = L-glutamate + NADH + 2 H(+) [RHEA:30235]

Pathway: L-proline degradation into L-glutamate (amino-acid degradation) in Helicoverpa armigera.
